A KEGG organism pathway
Organism: Bacillus thuringiensis serovar konkukian 97-27 (Prokaryotes > Bacteria > Bacilli > Bacillus)
Projected from a reference pathway through KEGG orthologs, so not all of it need apply to this organism.

## Reaction sequence 1
(1) alpha-D-Glucose => alpha-D-Glucose 6-phosphate. ATP + alpha-D-Glucose <=> ADP + alpha-D-Glucose 6-phosphate (R01786, EC 2.7.1.2). Catalysed by glucokinase: glcK (BT9727_4004).
(2) alpha-D-Glucose 6-phosphate <=> D-Fructose 6-phosphate (R13199, EC 5.3.1.9). Catalysed by glucose-6-phosphate isomerase: pgi (BT9727_4607).
(3) D-Fructose 6-phosphate => D-Fructose 1,6-bisphosphate. ATP + D-Fructose 6-phosphate <=> ADP + D-Fructose 1,6-bisphosphate (R00756, EC 2.7.1.11). Catalysed by 6-phosphofructokinase 1: pfk (BT9727_4328).
(4) D-Fructose 1,6-bisphosphate <=> Glycerone phosphate + D-Glyceraldehyde 3-phosphate (R01068, EC 4.1.2.13). Catalysed by fructose-bisphosphate aldolase, class II: fbaA (BT9727_2300), BT9727_5019.
(5) Glycerone phosphate <=> D-Glyceraldehyde 3-phosphate. D-Glyceraldehyde 3-phosphate <=> Glycerone phosphate (R01015, EC 5.3.1.1). Catalysed by triosephosphate isomerase (TIM): tpiA (BT9727_4816).
(6) D-Glyceraldehyde 3-phosphate <=> 3-Phospho-D-glyceroyl phosphate. D-Glyceraldehyde 3-phosphate + Orthophosphate + NAD+ <=> 3-Phospho-D-glyceroyl phosphate + NADH + H+ (R01061, EC 1.2.1.12, 1.2.1.59). Catalysed by glyceraldehyde 3-phosphate dehydrogenase (phosphorylating): gap (BT9727_4818); glyceraldehyde-3-phosphate dehydrogenase (NAD(P)+) (phosphorylating): gap (BT9727_4313). Alternatively: D-Glyceraldehyde 3-phosphate + Orthophosphate + NADP+ <=> 3-Phospho-D-glyceroyl phosphate + NADPH + H+ (R01063, EC 1.2.1.59). Catalysed by glyceraldehyde-3-phosphate dehydrogenase (NAD(P)+) (phosphorylating): gap.
(7) 3-Phospho-D-glyceroyl phosphate <=> 3-Phospho-D-glycerate. ATP + 3-Phospho-D-glycerate <=> ADP + 3-Phospho-D-glyceroyl phosphate (R01512, EC 2.7.2.3). Catalysed by phosphoglycerate kinase: pgk (BT9727_4817).
(8) 3-Phospho-D-glycerate <=> 2-Phospho-D-glycerate. 2-Phospho-D-glycerate <=> 3-Phospho-D-glycerate (R01518, EC 5.4.2.11, 5.4.2.12). Catalysed by 2,3-bisphosphoglycerate-dependent phosphoglycerate mutase: gpm (BT9727_1580), BT9727_1891, gpm (BT9727_2281), BT9727_2951, pgm (BT9727_3491), gpmA (BT9727_4680); 2,3-bisphosphoglycerate-independent phosphoglycerate mutase: gpmI (BT9727_4815).
(9) 2-Phospho-D-glycerate <=> Phosphoenolpyruvate. 2-Phospho-D-glycerate <=> Phosphoenolpyruvate + H2O (R00658, EC 4.2.1.11). Catalysed by enolase 1/2/3: eno (BT9727_4814).
(10) Phosphoenolpyruvate => Pyruvate. ATP + Pyruvate <=> ADP + Phosphoenolpyruvate (R00200, EC 2.7.1.40). Catalysed by pyruvate kinase: pykA (BT9727_3123), pykA (BT9727_4327).

## Reaction sequence 2
(1) Oxaloacetate => Phosphoenolpyruvate. ATP + Oxaloacetate <=> ADP + Phosphoenolpyruvate + CO2 (R00341, EC 4.1.1.49). Catalysed by phosphoenolpyruvate carboxykinase (ATP): pckA (BT9727_4501).
(2) Phosphoenolpyruvate <=> 2-Phospho-D-glycerate. Reaction R00658 (eno), as in step 9 of reaction sequence 1.
(3) 2-Phospho-D-glycerate <=> 3-Phospho-D-glycerate. Reaction R01518 (gpm, BT9727_1891, BT9727_2951, pgm, gpmA, gpmI), as in step 8 of reaction sequence 1.
(4) 3-Phospho-D-glycerate <=> 3-Phospho-D-glyceroyl phosphate. Reaction R01512 (pgk), as in step 7 of reaction sequence 1.
(5) 3-Phospho-D-glyceroyl phosphate <=> D-Glyceraldehyde 3-phosphate. Reaction R01061 (gap), as in step 6 of reaction sequence 1. Alternatively: Reaction R01063 (gap), as in step 6 of reaction sequence 1.
(6) D-Glyceraldehyde 3-phosphate <=> Glycerone phosphate. Reaction R01015 (tpiA), as in step 5 of reaction sequence 1.
(7) Glycerone phosphate + D-Glyceraldehyde 3-phosphate <=> D-Fructose 1,6-bisphosphate. Reaction R01068 (fbaA, BT9727_5019), as in step 4 of reaction sequence 1.
(8) D-Fructose 1,6-bisphosphate => D-Fructose 6-phosphate. D-Fructose 1,6-bisphosphate + H2O <=> D-Fructose 6-phosphate + Orthophosphate (R00762, EC 3.1.3.11). Catalysed by fructose-1,6-bisphosphatase II: fbp (BT9727_4671), fbp (BT9727_5017).

## Reaction sequence 3
(1) Pyruvate + Thiamin diphosphate => 2-(alpha-Hydroxyethyl)thiamine diphosphate. Pyruvate + Thiamin diphosphate <=> 2-(alpha-Hydroxyethyl)thiamine diphosphate + CO2 (R00014, EC 1.2.4.1). Catalysed by pyruvate dehydrogenase E1 component subunit alpha: pdhA (BT9727_3715); pyruvate dehydrogenase E1 component subunit beta: pdhB (BT9727_3714).
(2) 2-(alpha-Hydroxyethyl)thiamine diphosphate + Enzyme N6-(lipoyl)lysine <=> [Dihydrolipoyllysine-residue acetyltransferase] S-acetyldihydrolipoyllysine + Thiamin diphosphate (R03270, EC 1.2.4.1). Catalysed by pyruvate dehydrogenase E1 component subunit alpha: pdhA; pyruvate dehydrogenase E1 component subunit beta: pdhB.
(3) [Dihydrolipoyllysine-residue acetyltransferase] S-acetyldihydrolipoyllysine <=> Acetyl-CoA + Enzyme N6-(dihydrolipoyl)lysine. Acetyl-CoA + Enzyme N6-(dihydrolipoyl)lysine <=> CoA + [Dihydrolipoyllysine-residue acetyltransferase] S-acetyldihydrolipoyllysine (R02569, EC 2.3.1.12). Catalysed by pyruvate dehydrogenase E2 component (dihydrolipoyllysine-residue acetyltransferase): acoC (BT9727_2537), pdhC (BT9727_3713).
- Alternative to steps 1-3: Pyruvate => Acetyl-CoA. Pyruvate + CoA + NAD+ <=> Acetyl-CoA + CO2 + NADH + H+ (R00209, EC 1.2.1.104). Catalysed by pyruvate dehydrogenase E1 component subunit alpha: pdhA; pyruvate dehydrogenase E1 component subunit beta: pdhB; dihydrolipoyl dehydrogenase: acoL (BT9727_2536), pdhD (BT9727_3712), bfmbC (BT9727_3906); pyruvate dehydrogenase E2 component (dihydrolipoyllysine-residue acetyltransferase): acoC, pdhC. Alternatively: 2 Reduced ferredoxin + Acetyl-CoA + CO2 + 2 H+ <=> 2 Oxidized ferredoxin + Pyruvate + CoA (R01196, EC 1.2.7.11). Catalysed by 2-oxoglutarate/2-oxoacid ferredoxin oxidoreductase subunit alpha: porA (BT9727_3515); 2-oxoglutarate/2-oxoacid ferredoxin oxidoreductase subunit beta: porB (BT9727_3514).
(4) Enzyme N6-(dihydrolipoyl)lysine <=> Enzyme N6-(lipoyl)lysine. Enzyme N6-(dihydrolipoyl)lysine + NAD+ <=> Enzyme N6-(lipoyl)lysine + NADH + H+ (R07618, EC 1.8.1.4). Catalysed by dihydrolipoyl dehydrogenase: acoL, pdhD, bfmbC.

## Further reactions
- beta-D-Glucose => beta-D-Glucose 6-phosphate. ATP + beta-D-Glucose <=> ADP + beta-D-Glucose 6-phosphate (R01600, EC 2.7.1.2). Catalysed by glucokinase: glcK.
- alpha-D-Glucose 6-phosphate <=> beta-D-Glucose 6-phosphate (R02739, EC 5.3.1.9). Catalysed by glucose-6-phosphate isomerase: pgi.
- alpha-D-Glucose 6-phosphate <=> beta-D-Fructose 6-phosphate (R02740, EC 5.3.1.9). Catalysed by glucose-6-phosphate isomerase: pgi.
- D-Glyceraldehyde 3-phosphate => 3-Phospho-D-glycerate. D-Glyceraldehyde 3-phosphate + NADP+ + H2O <=> 3-Phospho-D-glycerate + NADPH + H+ (R01058, EC 1.2.1.9). Catalysed by glyceraldehyde-3-phosphate dehydrogenase (NADP+): gapN (BT9727_0757).
- Acetate => Acetyl-CoA. ATP + Acetate + CoA <=> AMP + Diphosphate + Acetyl-CoA (R00235, EC 6.2.1.1). Catalysed by acetyl-CoA synthetase: acs (BT9727_2333), acsA (BT9727_4379), acsA (BT9727_4394).
- Acetaldehyde <=> Acetate. Acetaldehyde + NAD+ + H2O <=> Acetate + NADH + H+ (R00710, EC 1.2.1.3). Catalysed by aldehyde dehydrogenase (NAD+): BT9727_1176, aldA (BT9727_2591), dhaS (BT9727_3313).
- (S)-Lactate <=> Pyruvate. (S)-Lactate + NAD+ <=> Pyruvate + NADH + H+ (R00703, EC 1.1.1.27). Catalysed by L-lactate dehydrogenase: ldh (BT9727_1763), ldhP (BT9727_4600), ldhB (BT9727_4708).
- Ethanol <=> Acetaldehyde. Ethanol + NAD+ <=> Acetaldehyde + NADH + H+ (R00754, EC 1.1.1.1). Catalysed by alcohol dehydrogenase: adhB (BT9727_2367); S-(hydroxymethyl)glutathione dehydrogenase / alcohol dehydrogenase: adhB (BT9727_2881); acetaldehyde dehydrogenase / alcohol dehydrogenase: BT9727_4104; alcohol dehydrogenase, propanol-preferring: adhB (BT9727_2050).
- D-Glucose 1-phosphate <=> alpha-D-Glucose 6-phosphate (R00959, EC 5.4.2.2). Catalysed by phosphoglucomutase: manB (BT9727_4631).
- D-Glucose => alpha-D-Glucose 6-phosphate. Protein N(pi)-phospho-L-histidine + D-Glucose <=> Protein histidine + alpha-D-Glucose 6-phosphate (R02738, EC 2.7.1.199). Catalysed by sugar PTS system EIIA component: BT9727_5003; glucose PTS system EIICBA or EIICB component: ptsG (BT9727_3791).
- Salicin => Salicin 6-phosphate. Protein N(pi)-phospho-L-histidine + Salicin <=> Protein histidine + Salicin 6-phosphate (R04394, EC 2.7.1.-). Catalysed by sugar PTS system EIIA component: BT9727_5003.
- Salicin 6-phosphate => beta-D-Glucose 6-phosphate. Salicin 6-phosphate + H2O <=> Salicyl alcohol + beta-D-Glucose 6-phosphate (R05134, EC 3.2.1.86). Catalysed by 6-phospho-beta-glucosidase: celF (BT9727_4886); 6-phospho-beta-glucosidase: bglH (BT9727_0878).
- Arbutin => Arbutin 6-phosphate. Protein N(pi)-phospho-L-histidine + Arbutin <=> Protein histidine + Arbutin 6-phosphate (R05132, EC 2.7.1.-). Catalysed by sugar PTS system EIIA component: BT9727_5003.
- Arbutin 6-phosphate => beta-D-Glucose 6-phosphate. Arbutin 6-phosphate + H2O <=> Hydroquinone + beta-D-Glucose 6-phosphate (R05133, EC 3.2.1.86). Catalysed by 6-phospho-beta-glucosidase: celF; 6-phospho-beta-glucosidase: bglH.

## Compounds on the reference map, across all species
Pyruvate; Acetyl-CoA; D-Glucose; Acetate; Oxaloacetate; Thiamin diphosphate; Phosphoenolpyruvate; Acetaldehyde; D-Fructose 6-phosphate; D-Glucose 1-phosphate; Glycerone phosphate; D-Glyceraldehyde 3-phosphate; (S)-Lactate; 3-Phospho-D-glycerate; beta-D-Glucose; 3-Phospho-D-glyceroyl phosphate; alpha-D-Glucose; D-Fructose 1,6-bisphosphate; Ethanol; 2-Phospho-D-glycerate; alpha-D-Glucose 6-phosphate; 2,3-Bisphospho-D-glycerate; beta-D-Glucose 6-phosphate; Salicin; 2-(alpha-Hydroxyethyl)thiamine diphosphate; Arbutin; Arbutin 6-phosphate; Salicin 6-phosphate; Enzyme N6-(lipoyl)lysine; Enzyme N6-(dihydrolipoyl)lysine; [Dihydrolipoyllysine-residue acetyltransferase] S-acetyldihydrolipoyllysine

This pathway is Glycolysis / Gluconeogenesis - Bacillus thuringiensis serovar konkukian 97-27.
KEGG pathway btk00010
Class: Metabolism > Carbohydrate metabolism

Glycolysis is the process of converting glucose into pyruvate and generating small amounts of ATP (energy) and NADH (reducing power). It is a central pathway that produces important precursor metabolites: six-carbon compounds of glucose-6P and fructose-6P and three-carbon compounds of glycerone-P, glyceraldehyde-3P, glycerate-3P, phosphoenolpyruvate, and pyruvate. Acetyl-CoA, another important precursor metabolite, is produced by oxidative decarboxylation of pyruvate. When the enzyme genes of this pathway are examined in completely sequenced genomes, the reaction steps of three-carbon compounds from glycerone-P to pyruvate form a conserved core module, which is found in almost all organisms and which sometimes contains operon structures in bacterial genomes. Gluconeogenesis is a synthesis pathway of glucose from noncarbohydrate precursors. It is essentially a reversal of glycolysis with minor variations of alternative paths.

## Modules complete in this genome
- Glycolysis, core module involving three-carbon compounds (M00002)
- Gluconeogenesis, oxaloacetate => fructose-6P (M00003)
- Glycolysis (Embden-Meyerhof pathway), glucose => pyruvate (M00001)
- Pyruvate oxidation, pyruvate => acetyl-CoA (M00307)

## Related pathways
- Citrate cycle (TCA cycle); Pentose phosphate pathway; Starch and sucrose metabolism; Pyruvate metabolism; Propanoate metabolism; Carbon fixation by Calvin cycle
